TCA cycle in Sphingopyxis alaskensis RB2256

Genome GCF_000013985.1 (Alphaproteobacteria); 13 of 16 orthologous groups present.

- GltA, Citrate synthase (COG0372; EC 2.3.3.16): SALA_RS04170 (WP_011541137.1, 427 aa)
- AcnA, Aconitase A (COG1048; EC 4.2.1.3): SALA_RS10660 (WP_011542381.1, 891 aa)
- Icd, Isocitrate dehydrogenase (COG0538; EC 1.1.1.42): SALA_RS09975 (WP_011542252.1, 404 aa)
- LeuB, Isocitrate dehydrogenase (COG0473; EC 1.1.1.42): SALA_RS05470 (WP_011541387.1, 348 aa)
- SucA, 2-oxoglutarate dehydrogenase complex, dehydrogenase (E1) component (COG0567; EC 1.2.4.2): SALA_RS11345 (WP_011542513.1, 940 aa)
- SucD, Succinyl-CoA synthetase, alpha subunit (COG0074; EC 6.2.1.5): SALA_RS11350 (WP_011542514.1, 296 aa)
- SucC, Succinyl-CoA synthetase, beta subunit (COG0045; EC 6.2.1.5): SALA_RS00895 (WP_041382912.1, 402 aa)
- SdhA, Succinate dehydrogenase, flavoprotein subunit (COG1053; EC 1.3.5.1): SALA_RS15425 (WP_011543299.1, 604 aa)
- SdhB/FrdB, Succinate dehydrogenase, Fe-S protein subunit (COG0479; EC 1.3.5.1): SALA_RS11375 (WP_011542519.1, 260 aa)
- TtdA, Fumarate hydratase class I, N-terminal domain (COG1951; EC 4.2.1.2): SALA_RS01875 (WP_011540688.1, 507 aa)
- FumA, Fumarate hydratase class I, C-terminal domain (COG1838; EC 4.2.1.2): SALA_RS01875 (WP_011540688.1, 507 aa)
- FumC, Fumarase hydratase, class II (COG0114; EC 4.2.1.2): SALA_RS16000 (WP_011543417.1, 471 aa)
- Mdh, Malate dehydrogenase (COG0039; EC 1.1.1.37): SALA_RS11355 (WP_011542515.1, 320 aa)
Not found in this genome: AcnB (COG1049), IcdM (COG2838), AllD (COG2055)
